A KEGG organism pathway
Organism: Thrips palmi (melon thrips) (Eukaryotes > Animals > Insects > other Insecta)
The steps and any description are KEGG's general ones. This genome's genes are matched to them by orthology.

[Genes]
- alpha-Man-IIb (117643933): alpha-mannosidase 2x [K01191; EC 3.2.1.24]
- 117646791: LOW QUALITY PROTEIN: beta-mannosidase-like [K01192; EC 3.2.1.25]
- 117651238: beta-mannosidase-like isoform X1 [K01192; EC 3.2.1.25]
- 117644833: lysosomal acid glucosylceramidase-like [K01201; EC 3.2.1.45]
- 117645811: lysosomal acid glucosylceramidase-like [K01201; EC 3.2.1.45]
- 117647798: lysosomal acid glucosylceramidase-like isoform X1 [K01201; EC 3.2.1.45]
- Fuca (117651173): alpha-L-fucosidase [K01206; EC 3.2.1.51]
- ENGase (117649443): cytosolic endo-beta-N-acetylglucosaminidase [K01227; EC 3.2.1.96]
- 117644395: N(4)-(Beta-N-acetylglucosaminyl)-L-asparaginase- like [K01444; EC 3.5.1.26]
- 117644779: N(4)-(Beta-N-acetylglucosaminyl)-L-asparaginase- like [K01444; EC 3.5.1.26]
- 117641299: beta-galactosidase isoform X1 [K12309; EC 3.2.1.23]
- 117649128: lysosomal alpha-mannosidase-like isoform X1 [K12311; EC 3.2.1.24]
- Hexo1 (117639995): chitooligosaccharidolytic beta-N-acetylglucosaminidase [K12373; EC 3.2.1.52]
- 117641338: chitooligosaccharidolytic beta-N-acetylglucosaminidase-like [K12373; EC 3.2.1.52]
- 117641840: chitooligosaccharidolytic beta-N-acetylglucosaminidase-like isoform X1 [K12373; EC 3.2.1.52]
- 117643024: beta-hexosaminidase subunit alpha-like [K12373; EC 3.2.1.52]
- 117641104: hexosaminidase D-like [K14459; EC 3.2.1.52]
- 117646422: hexosaminidase D-like isoform X1 [K14459; EC 3.2.1.52]
- 117653945: hexosaminidase D-like [K14459; EC 3.2.1.52]
- 117648548: LOW QUALITY PROTEIN: non-lysosomal glucosylceramidase [K17108; EC 3.2.1.45]

The pathway described above: Other glycan degradation - Thrips palmi (melon thrips)
KEGG pathway tpal00511
Class: Metabolism > Glycan biosynthesis and metabolism
